L-lysine biosynthesis via DAP pathway in Sphingomonas paeninsulae

Class: Amino-acid biosynthesis. Proteins placed by automatic annotation (unreviewed entries).

Sub-pathway: (S)-tetrahydrodipicolinate from L-aspartate
Step 1 of 4: aspartate kinase (EC 2.7.2.4). Genes: D3Y57_11725 (A0A494TAY0)
  L-aspartate + ATP = 4-phospho-L-aspartate + ADP [RHEA:23776]
Step 2 of 4: aspartate-semialdehyde dehydrogenase (EC 1.2.1.11). Genes: asd (D3Y57_06535, A0A494TKP4)
  L-aspartate 4-semialdehyde + phosphate + NADP(+) = 4-phospho-L-aspartate + NADPH + H(+) [RHEA:24284]
Step 3 of 4: 4-hydroxy-tetrahydrodipicolinate synthase (EC 4.3.3.7). Genes: dapA (D3Y57_05980, A0A494TF23)
  L-aspartate 4-semialdehyde + pyruvate = (2S,4S)-4-hydroxy-2,3,4,5-tetrahydrodipicolinate + H2O + H(+) [RHEA:34171]
Step 4 of 4: 4-hydroxy-tetrahydrodipicolinate reductase (EC 1.17.1.8). Genes: dapB (D3Y57_01630, A0A494TCI1)
  (S)-2,3,4,5-tetrahydrodipicolinate + NADP(+) + H2O = (2S,4S)-4-hydroxy-2,3,4,5-tetrahydrodipicolinate + NADPH + H(+) [RHEA:35331]
  (S)-2,3,4,5-tetrahydrodipicolinate + NAD(+) + H2O = (2S,4S)-4-hydroxy-2,3,4,5-tetrahydrodipicolinate + NADH + H(+) [RHEA:35323]

Sub-pathway: LL-2,6-diaminopimelate from (S)-tetrahydrodipicolinate (succinylase route)
Step 1 of 3: 2,3,4,5-tetrahydropyridine-2,6-dicarboxylate N-succinyltransferase (EC 2.3.1.117). Genes: dapD (D3Y57_10360, A0A494TKE5)
  (S)-2,3,4,5-tetrahydrodipicolinate + succinyl-CoA + H2O = (S)-2-succinylamino-6-oxoheptanedioate + CoA [RHEA:17325]

Sub-pathway: DL-2,6-diaminopimelate from LL-2,6-diaminopimelate
Step 1 of 1: diaminopimelate epimerase (EC 5.1.1.7). Genes: dapF (D3Y57_06585, A0A494TEG9)
  (2S,6S)-2,6-diaminopimelate = meso-2,6-diaminopimelate [RHEA:15393]

Sub-pathway: L-lysine from DL-2,6-diaminopimelate
Step 1 of 1: diaminopimelate decarboxylase (EC 4.1.1.20). Genes: lysA (D3Y57_10590, A0A494TKG5)
  meso-2,6-diaminopimelate + H(+) = L-lysine + CO2 [RHEA:15101]
